Organism: Hordeum vulgare
Source: MapMan bin assignment (PLAZA 5.0)

Genes assigned to this bin (1):
- Horvu_MOREX_5H01G398500

MapMan bin: RNA processing > organelle machinery > pre-mRNA splicing > mitochondrial RNA splicing > group-II intron splicing > splicing factor (MISF68)
Identifier: 16.11.4.2.1.11
Parent bin: RNA processing > organelle machinery > pre-mRNA splicing > mitochondrial RNA splicing > group-II intron splicing
